One subsystem of EMBL GEMs Actinoalloteichus hymeniacidonis HPA177 T DSM 45092 T, a genome-scale metabolic model of Actinoalloteichus hymeniacidonis HPA177 T DSM 45092 T: 105 reactions and 70 genes.
The model file names no subsystems; reactions are grouped by the subsystem or pathway that their identifiers have in BiGG, VMH, KEGG or MetaCyc, so a group may be only a fragment of its pathway.

1. 1,2 diacylglycerol transport via flipping (periplasm to cytoplasm, n-C14:1)
   1,2-Diacyl-sn-glycerol (ditetradec-7-enoyl, n-C14:1) [periplasm] -> 1,2-Diacyl-sn-glycerol (ditetradec-7-enoyl, n-C14:1) [cytosol]

2. 2-Acyl-sn-glycero-3-phosphatidate (n-C18:0) transporter via facilitated diffusion (periplasm)
   2-octadecanoyl-sn-glycerol 3-phosphate [periplasm] -> 2-octadecanoyl-sn-glycerol 3-phosphate [cytosol]

3. 2-Acyl-sn-glycero-3-phosphoethanolamine (n-C12:0) transporter via facilitated diffusion (periplasm)
   2-Acyl-sn-glycero-3-phosphoethanolamine (n-C12:0) [periplasm] -> 2-Acyl-sn-glycero-3-phosphoethanolamine (n-C12:0) [cytosol]

4. 2-Acyl-sn-glycero-3-phosphoethanolamine (n-C14:0) transporter via facilitated diffusion (periplasm)
   2-Acyl-sn-glycero-3-phosphoethanolamine (n-C14:0) [periplasm] -> 2-Acyl-sn-glycero-3-phosphoethanolamine (n-C14:0) [cytosol]

5. 2-Acyl-sn-glycero-3-phosphoethanolamine (n-C14:1) transporter via facilitated diffusion (periplasm)
   2-Acyl-sn-glycero-3-phosphoethanolamine (n-C14:1) [periplasm] -> 2-Acyl-sn-glycero-3-phosphoethanolamine (n-C14:1) [cytosol]

6. 2-Acyl-sn-glycero-3-phosphoethanolamine (n-C16:0) transporter via facilitated diffusion (periplasm)
   2-Acyl-sn-glycero-3-phosphoethanolamine (n-C16:0) [periplasm] -> 2-Acyl-sn-glycero-3-phosphoethanolamine (n-C16:0) [cytosol]

7. 2-Acyl-sn-glycero-3-phosphoethanolamine (n-C16:1) transporter via facilitated diffusion (periplasm)
   2-Acyl-sn-glycero-3-phosphoethanolamine (n-C16:1) [periplasm] -> 2-Acyl-sn-glycero-3-phosphoethanolamine (n-C16:1) [cytosol]

8. 2-Acyl-sn-glycero-3-phosphoethanolamine (n-C18:0) transporter via facilitated diffusion (periplasm)
   2-Acyl-sn-glycero-3-phosphoethanolamine (n-C18:0) [periplasm] -> 2-Acyl-sn-glycero-3-phosphoethanolamine (n-C18:0) [cytosol]

9. 2-Acyl-sn-glycero-3-phosphoethanolamine (n-C18:1) transporter via facilitated diffusion (periplasm)
   2-Acyl-sn-glycero-3-phosphoethanolamine (n-C18:1) [periplasm] -> 2-Acyl-sn-glycero-3-phosphoethanolamine (n-C18:1) [cytosol]

10. 2-Acyl-sn-glycero-3-phosphoglycerol (n-C12:0) transporter via facilitated diffusion (periplasm)
   2-Acyl-sn-glycero-3-phosphoglycerol (n-C12:0) [periplasm] -> 2-Acyl-sn-glycero-3-phosphoglycerol (n-C12:0) [cytosol]

11. 2-Acyl-sn-glycero-3-phosphoglycerol (n-C14:0) transporter via facilitated diffusion (periplasm)
   2-Acyl-sn-glycero-3-phosphoglycerol (n-C14:0) [periplasm] -> 2-Acyl-sn-glycero-3-phosphoglycerol (n-C14:0) [cytosol]

12. 2-Acyl-sn-glycero-3-phosphoglycerol (n-C14:1) transporter via facilitated diffusion (periplasm)
   2-Acyl-sn-glycero-3-phosphoglycerol (n-C14:1) [periplasm] -> 2-Acyl-sn-glycero-3-phosphoglycerol (n-C14:1) [cytosol]

13. 2-Acyl-sn-glycero-3-phosphoglycerol (n-C16:0) transporter via facilitated diffusion (periplasm)
   2-Acyl-sn-glycero-3-phosphoglycerol (n-C16:0) [periplasm] -> 2-Acyl-sn-glycero-3-phosphoglycerol (n-C16:0) [cytosol]

14. 2DHGLCNkt tpp
   H+ [periplasm] + 2-Dehydro-D-gluconate [periplasm] -> H+ [cytosol] + 2-Dehydro-D-gluconate [cytosol]

15. 4-hydroxybenzoaldehyde transport in via proton symport  (periplasm)
   H+ [periplasm] + 4-Hydroxybenzaldehyde [periplasm] -> H+ [cytosol] + 4-Hydroxybenzaldehyde [cytosol]

16. 4 hydroxyphenylacetate transport in via proton symport periplasm
   H+ [periplasm] + 4-Hydroxyphenylacetate [periplasm] -> H+ [cytosol] + 4-Hydroxyphenylacetate [cytosol]
   Genes: WP_069848132.1 or WP_069848718.1 or WP_084643660.1

17. N-acetylneuraminate proton symport (periplasm)
   N-Acetylneuraminate [periplasm] + H+ [periplasm] -> N-Acetylneuraminate [cytosol] + H+ [cytosol]
   Genes: WP_084642815.1

18. Acetate reversible transport via proton symport (periplasm)
   Acetate [periplasm] + H+ [periplasm] <-> Acetate [cytosol] + H+ [cytosol]
   Genes: WP_069853115.1

19. Na+/Acetate symport (periplasm)
   Acetate [periplasm] + Sodium [periplasm] <-> Acetate [cytosol] + Sodium [cytosol]
   Genes: WP_069853115.1

20. D-alanyl-D-alanine (DalaDala) transport via ABC system (periplasm)
   ATP [cytosol] + H2O [cytosol] + D-Alanyl-D-alanine [periplasm] -> ADP [cytosol] + D-Alanyl-D-alanine [cytosol] + H+ [cytosol] + Phosphate [cytosol]
   Genes: WP_069845886.1 and WP_069845888.1 and WP_069846786.1 and WP_069850342.1 and WP_069851010.1

21. Arsenite transporter via sodium antiport (periplasm)
   Arsenite [cytosol] + Sodium [periplasm] -> Sodium [cytosol] + Arsenite [periplasm]
   Genes: WP_069850385.1

22. L-aspartate transport in via proton symport (periplasm)
   L-Aspartate [periplasm] + H+ [periplasm] -> L-Aspartate [cytosol] + H+ [cytosol]
   Genes: WP_084643386.1

23. Butanesulfonate transport via ABC system (periplasm)
   ATP [cytosol] + H2O [cytosol] + Butanesulfonate [periplasm] -> ADP [cytosol] + Butanesulfonate [cytosol] + H+ [cytosol] + Phosphate [cytosol]
   Genes: WP_069849071.1 and WP_069853623.1 and WP_084643648.1

24. Butyrate transport via proton symport, reversible (periplasm)
   Butyrate (n-C4:0) [periplasm] + H+ [periplasm] <-> Butyrate (n-C4:0) [cytosol] + H+ [cytosol]
   Genes: WP_069853115.1

25. Butyrate transport via sodium symport (periplasm)
   Butyrate (n-C4:0) [periplasm] + Sodium [periplasm] -> Butyrate (n-C4:0) [cytosol] + Sodium [cytosol]
   Genes: WP_069853115.1

26. Benzyl alcohol transport in via proton symport (periplasm)
   H+ [periplasm] + Benzyl alcohol [periplasm] -> H+ [cytosol] + Benzyl alcohol [cytosol]

27. L-Cysteinylglycine (Cys-Gly) transport via ABC system (periplasm)
   ATP [cytosol] + H2O [cytosol] + Cys-Gly [periplasm] -> ADP [cytosol] + Cys-Gly [cytosol] + H+ [cytosol] + Phosphate [cytosol]
   Genes: WP_069845886.1 and WP_069845888.1 and WP_069846786.1 and WP_069850342.1 and WP_069851010.1

28. Choline transport via ABC system (periplasm)
   ATP [cytosol] + H2O [cytosol] + Choline [periplasm] -> ADP [cytosol] + Choline [cytosol] + H+ [cytosol] + Phosphate [cytosol]
   Genes: WP_069845641.1 and WP_069845647.1 and WP_084643506.1

29. CITt kt
   Citrate [periplasm] + H+ [periplasm] -> Citrate [cytosol] + H+ [cytosol]
   Genes: WP_069850875.1

30. L-carnitine transport via ABC system (periplasm)
   ATP [cytosol] + H2O [cytosol] + L-Carnitine [periplasm] -> ADP [cytosol] + L-Carnitine [cytosol] + H+ [cytosol] + Phosphate [cytosol]
   Genes: WP_069845641.1 and WP_069845647.1 and WP_084643506.1

31. L-carnitine outward transport (H+ antiport)
   L-Carnitine [periplasm] + H+ [periplasm] <-> L-Carnitine [cytosol] + H+ [cytosol]

32. L-cysteine export via facilitated transport
   L-Cysteine [cytosol] -> L-Cysteine [periplasm]
   Genes: WP_069849819.1 or WP_069851800.1

33. 2-dehydro-3-deoxy-D-gluconate transport via proton symport, reversible (periplasm)
   2-Dehydro-3-deoxy-D-gluconate [periplasm] + H+ [periplasm] <-> 2-Dehydro-3-deoxy-D-gluconate [cytosol] + H+ [cytosol]
   Genes: WP_069853442.1

34. D-lactate transport via proton symport (periplasm)
   H+ [periplasm] + D-Lactate [periplasm] <-> H+ [cytosol] + D-Lactate [cytosol]
   Genes: WP_069853838.1

35. Ethanesulfonate transport via ABC system (periplasm)
   ATP [cytosol] + H2O [cytosol] + Ethanesulfonate [periplasm] -> ADP [cytosol] + Ethanesulfonate [cytosol] + H+ [cytosol] + Phosphate [cytosol]
   Genes: WP_069849071.1 and WP_069853623.1 and WP_084643648.1

36. Iron (II) transport via ABC system (GTP) (periplasm)
   GTP [cytosol] + H2O [cytosol] + Fe2+ [periplasm] -> Fe2+ [cytosol] + GDP [cytosol] + H+ [cytosol] + Phosphate [cytosol]
   Genes: WP_069851505.1

37. Iron (III) transport via ABC system (GTP) (periplasm)
   GTP [cytosol] + H2O [cytosol] + Fe3+ [periplasm] -> Fe3+ [cytosol] + GDP [cytosol] + H+ [cytosol] + Phosphate [cytosol]
   Genes: WP_069851505.1

38. Enterochelin transport2 via ABC system periplasm
   ATP [cytosol] + Enterochelin [cytosol] + H2O [cytosol] -> ADP [cytosol] + H+ [cytosol] + Phosphate [cytosol] + Enterochelin [periplasm]
   Genes: WP_084643368.1

39. Enterochelin transport (secretion)
   Enterochelin [cytosol] + H+ [periplasm] -> H+ [cytosol] + Enterochelin [periplasm]
   Genes: WP_084643103.1 or WP_084643848.1

40. Sn-glycerol-3-phosphoethanolamine transport via ABC system (periplasm)
   ATP [cytosol] + H2O [cytosol] + Sn-Glycero-3-phosphoethanolamine [periplasm] -> ADP [cytosol] + Sn-Glycero-3-phosphoethanolamine [cytosol] + H+ [cytosol] + Phosphate [cytosol]

41. D-galactose transport via ABC system (periplasm), EC 3.6.3.17
   ATP [cytosol] + H2O [cytosol] + D-Galactose [periplasm] -> ADP [cytosol] + D-Galactose [cytosol] + H+ [cytosol] + Phosphate [cytosol]
   Genes: WP_069849785.1 and WP_069849787.1 and WP_069849789.1 and WP_084643683.1

42. D-galactose transport in via proton symport (periplasm)
   D-Galactose [periplasm] + H+ [periplasm] -> D-Galactose [cytosol] + H+ [cytosol]
   Genes: WP_069847039.1 or WP_069849242.1

43. D-gluconate transport via proton symport, reversible (periplasm)
   D-Gluconate [periplasm] + H+ [periplasm] <-> D-Gluconate [cytosol] + H+ [cytosol]
   Genes: WP_069853450.1

44. D-glucarate transport via proton symport, reversible (periplasm)
   D-Glucarate [periplasm] + H+ [periplasm] <-> D-Glucarate [cytosol] + H+ [cytosol]
   Genes: WP_069848132.1

45. D-glucose transport in via proton symport (periplasm)
   D-Glucose [periplasm] + H+ [periplasm] -> D-Glucose [cytosol] + H+ [cytosol]
   Genes: WP_069847039.1 or WP_069849242.1 or WP_069852953.1

46. D-glucuronate transport via proton symport, reversible (periplasm)
   D-Glucuronate [periplasm] + H+ [periplasm] <-> D-Glucuronate [cytosol] + H+ [cytosol]
   Genes: WP_069850122.1

47. L-glutamine transport via ABC system (periplasm), EC 3.6.3.21
   ATP [cytosol] + H2O [cytosol] + L-Glutamine [periplasm] -> ADP [cytosol] + L-Glutamine [cytosol] + H+ [cytosol] + Phosphate [cytosol]
   Genes: WP_069854188.1 and WP_069854189.1

48. L-glutamate transport via proton symport, reversible (periplasm)
   L-Glutamate [periplasm] + H+ [periplasm] <-> L-Glutamate [cytosol] + H+ [cytosol]
   Genes: WP_084643386.1

49. Glycolate transport via proton symport, reversible (periplasm)
   Glycolate [periplasm] + H+ [periplasm] <-> Glycolate [cytosol] + H+ [cytosol]
   Genes: WP_069853838.1

50. Glycolate transport via sodium symport (periplasm)
   Glycolate [periplasm] + Sodium [periplasm] -> Glycolate [cytosol] + Sodium [cytosol]
   Genes: WP_069853115.1

51. H2O transport via diffusion (periplasm)
   H2O [periplasm] <-> H2O [cytosol]
   Genes: none (spontaneous)

52. Hexanoate transport via proton symport, reversible (periplasm)
   H+ [periplasm] + Hexanoate (n-C6:0) [periplasm] <-> H+ [cytosol] + Hexanoate (n-C6:0) [cytosol]

53. ICITt kt
   H+ [periplasm] + Isocitrate [periplasm] <-> H+ [cytosol] + Isocitrate [cytosol]
   Genes: WP_069850875.1

54. L-isoleucine transport via ABC system (periplasm)
   ATP [cytosol] + H2O [cytosol] + L-Isoleucine [periplasm] -> ADP [cytosol] + H+ [cytosol] + L-Isoleucine [cytosol] + Phosphate [cytosol]
   Genes: WP_069849048.1 and WP_069849051.1 and WP_069849052.1 and WP_069853524.1 and WP_084642948.1

55. Na+/myo-inositol symporter (periplasm)
   Myo-Inositol [periplasm] + Sodium [periplasm] -> Myo-Inositol [cytosol] + Sodium [cytosol]
   Genes: WP_069853383.1

56. Isethionate transport via ABC system (periplasm)
   ATP [cytosol] + H2O [cytosol] + Isethionic acid [periplasm] -> ADP [cytosol] + H+ [cytosol] + Isethionic acid [cytosol] + Phosphate [cytosol]
   Genes: WP_069849071.1 and WP_069853623.1 and WP_084643648.1

57. Lactose transport via proton aniport (periplasm)
   Lactose [cytosol] + H+ [periplasm] -> H+ [cytosol] + Lactose [periplasm]
   Genes: WP_069847083.1 or WP_069853303.1

58. L-leucine transport via ABC system (periplasm)
   ATP [cytosol] + H2O [cytosol] + L-Leucine [periplasm] -> ADP [cytosol] + H+ [cytosol] + L-Leucine [cytosol] + Phosphate [cytosol]
   Genes: (WP_069848392.1 and WP_069848396.1 and WP_069849048.1 and WP_069849051.1 and WP_069853524.1) or (WP_069849048.1 and WP_069849051.1 and WP_069849052.1 and WP_069853524.1 and WP_084642948.1)

59. L-lactate reversible transport via proton symport (periplasm)
   H+ [periplasm] + L-Lactate [periplasm] <-> H+ [cytosol] + L-Lactate [cytosol]
   Genes: WP_069853838.1

60. Manganese (Mn+2) transport in via proton symport (periplasm)
   H+ [periplasm] + Mn2+ [periplasm] -> H+ [cytosol] + Mn2+ [cytosol]

61. Methanesulfonate transport via ABC system (periplasm)
   ATP [cytosol] + H2O [cytosol] + Methanesulfonate [periplasm] -> ADP [cytosol] + H+ [cytosol] + Methanesulfonate [cytosol] + Phosphate [cytosol]
   Genes: WP_069849071.1 and WP_069853623.1 and WP_084643648.1

62. Phosphatidate transport via ABC system (n-C14:1, periplasm)
   ATP [cytosol] + H2O [cytosol] + 1,2-ditetradec-7-enoyl-sn-glycerol 3-phosphate [cytosol] -> ADP [cytosol] + H+ [cytosol] + Phosphate [cytosol] + 1,2-ditetradec-7-enoyl-sn-glycerol 3-phosphate [periplasm]
   Genes: WP_069848342.1 or WP_069849244.1

63. Phosphatidate transport via ABC system (n-C18:0, periplasm)
   ATP [cytosol] + H2O [cytosol] + 1,2-dioctadecanoyl-sn-glycerol 3-phosphate [cytosol] -> ADP [cytosol] + H+ [cytosol] + Phosphate [cytosol] + 1,2-dioctadecanoyl-sn-glycerol 3-phosphate [periplasm]
   Genes: WP_069848342.1 or WP_069849244.1

64. Phosphatidylethanolamine transport via ABC system (n-C12:0, periplasm)
   ATP [cytosol] + H2O [cytosol] + Phosphatidylethanolamine (didodecanoyl, n-C12:0) [cytosol] -> ADP [cytosol] + H+ [cytosol] + Phosphate [cytosol] + Phosphatidylethanolamine (didodecanoyl, n-C12:0) [periplasm]
   Genes: WP_069848342.1 or WP_069849244.1 or WP_084642940.1

65. Phosphatidylethanolamine transport via ABC system (n-C14:0, periplasm)
   ATP [cytosol] + H2O [cytosol] + Phosphatidylethanolamine (ditetradecanoyl, n-C14:0) [cytosol] -> ADP [cytosol] + H+ [cytosol] + Phosphate [cytosol] + Phosphatidylethanolamine (ditetradecanoyl, n-C14:0) [periplasm]
   Genes: WP_069848342.1 or WP_069849244.1

66. Phosphatidylethanolamine transport via ABC system (n-C14:1, periplasm)
   ATP [cytosol] + H2O [cytosol] + Phosphatidylethanolamine (ditetradec-7-enoyl, n-C14:1) [cytosol] -> ADP [cytosol] + H+ [cytosol] + Phosphate [cytosol] + Phosphatidylethanolamine (ditetradec-7-enoyl, n-C14:1) [periplasm]
   Genes: WP_069848342.1 or WP_069849244.1

67. Phosphatidylethanolamine transport via ABC system (n-C16:0, periplasm)
   ATP [cytosol] + H2O [cytosol] + Phosphatidylethanolamine (dihexadecanoyl, n-C16:0) [cytosol] -> ADP [cytosol] + H+ [cytosol] + Phosphate [cytosol] + Phosphatidylethanolamine (dihexadecanoyl, n-C16:0) [periplasm]
   Genes: WP_069848342.1 or WP_069849244.1 or WP_084642940.1

68. Phosphatidylethanolamine transport via ABC system (n-C16:1, periplasm)
   ATP [cytosol] + H2O [cytosol] + Phosphatidylethanolamine (dihexadec-9enoyl, n-C16:1) [cytosol] -> ADP [cytosol] + H+ [cytosol] + Phosphate [cytosol] + Phosphatidylethanolamine (dihexadec-9enoyl, n-C16:1) [periplasm]
   Genes: WP_069848342.1 or WP_069849244.1 or WP_084642940.1

69. Phosphatidylethanolamine transport via ABC system (n-C18:0, periplasm)
   ATP [cytosol] + H2O [cytosol] + Phosphatidylethanolamine (dioctadecanoyl, n-C18:0) [cytosol] -> ADP [cytosol] + H+ [cytosol] + Phosphate [cytosol] + Phosphatidylethanolamine (dioctadecanoyl, n-C18:0) [periplasm]
   Genes: WP_069848342.1 or WP_069849244.1 or WP_084642940.1

70. Phosphatidylethanolamine transport via ABC system (n-C18:1, periplasm)
   ATP [cytosol] + H2O [cytosol] + Phosphatidylethanolamine (dioctadec-11-enoyl, n-C18:1) [cytosol] -> ADP [cytosol] + H+ [cytosol] + Phosphate [cytosol] + Phosphatidylethanolamine (dioctadec-11-enoyl, n-C18:1) [periplasm]
   Genes: WP_069848342.1 or WP_069849244.1 or WP_084642940.1

71. Phosphatidylglycerol transport via ABC system (n-C12:0, periplasm)
   ATP [cytosol] + H2O [cytosol] + Phosphatidylglycerol (didodecanoyl, n-C12:0) [cytosol] -> ADP [cytosol] + H+ [cytosol] + Phosphate [cytosol] + Phosphatidylglycerol (didodecanoyl, n-C12:0) [periplasm]
   Genes: WP_069848342.1 or WP_069849244.1

72. Phosphatidylglycerol transport via ABC system (n-C14:0, periplasm)
   ATP [cytosol] + H2O [cytosol] + Phosphatidylglycerol (ditetradecanoyl, n-C14:0) [cytosol] -> ADP [cytosol] + H+ [cytosol] + Phosphate [cytosol] + Phosphatidylglycerol (ditetradecanoyl, n-C14:0) [periplasm]
   Genes: WP_069848342.1 or WP_069849244.1

73. Phosphatidylglycerol transport via ABC system (n-C14:1, periplasm)
   ATP [cytosol] + H2O [cytosol] + Phosphatidylglycerol (ditetradec-7-enoyl, n-C14:1) [cytosol] -> ADP [cytosol] + H+ [cytosol] + Phosphate [cytosol] + Phosphatidylglycerol (ditetradec-7-enoyl, n-C14:1) [periplasm]
   Genes: WP_069848342.1 or WP_069849244.1

74. Phosphatidylglycerol transport via ABC system (n-C16:0, periplasm)
   ATP [cytosol] + H2O [cytosol] + Phosphatidylglycerol (dihexadecanoyl, n-C16:0) [cytosol] -> ADP [cytosol] + H+ [cytosol] + Phosphate [cytosol] + Phosphatidylglycerol (dihexadecanoyl, n-C16:0) [periplasm]
   Genes: WP_069848342.1 or WP_069849244.1

75. Phosphatidylglycerophosphate transport via ABC system (n-C16:0, periplasm)
   ATP [cytosol] + H2O [cytosol] + Phosphatidylglycerophosphate (dihexadecanoyl, n-C16:0) [cytosol] -> ADP [cytosol] + H+ [cytosol] + Phosphate [cytosol] + Phosphatidylglycerophosphate (dihexadecanoyl, n-C16:0) [periplasm]
   Genes: WP_069848342.1 or WP_069849244.1 or WP_084642940.1

76. Protoheme transport via ABC system (periplasm), EC 3.6.3.41
   ATP [cytosol] + H2O [cytosol] + Protoheme [cytosol] -> ADP [cytosol] + H+ [cytosol] + Phosphate [cytosol] + Protoheme [periplasm]

77. Inorganic diphosphatase (one proton translocation) (periplasm), EC 3.6.1.1
   H2O [cytosol] + Diphosphate [cytosol] -> 2 Phosphate [cytosol] + H+ [periplasm]
   Genes: WP_069846000.1

78. L-Prolinylglycine (Pro-Gly) transport via ABC system (periplasm)
   ATP [cytosol] + H2O [cytosol] + L-Prolinylglycine [periplasm] -> ADP [cytosol] + H+ [cytosol] + Phosphate [cytosol] + L-Prolinylglycine [cytosol]
   Genes: WP_069845886.1 and WP_069845888.1 and WP_069846786.1 and WP_069850342.1 and WP_069851010.1

79. Putrescine transport via ABC system (periplasm), EC 3.6.3.31
   ATP [cytosol] + H2O [cytosol] + Putrescine [periplasm] -> ADP [cytosol] + H+ [cytosol] + Phosphate [cytosol] + Putrescine [cytosol]
   Genes: WP_069848053.1 and WP_069853461.1 and WP_084642750.1 and WP_084642751.1

80. Pyridoxamine import
   Pyridoxamine [periplasm] -> Pyridoxamine [cytosol]

81. Pyruvate reversible transport via proton symport (periplasm)
   H+ [periplasm] + Pyruvate [periplasm] <-> H+ [cytosol] + Pyruvate [cytosol]
   Genes: WP_069853115.1

82. Pyruvate transport via sodium symport
   Sodium [periplasm] + Pyruvate [periplasm] -> Sodium [cytosol] + Pyruvate [cytosol]
   Genes: WP_069853115.1

83. D-ribose transport via ABC system (periplasm), EC 3.6.3.17
   ATP [cytosol] + H2O [cytosol] + D-Ribose [periplasm] -> ADP [cytosol] + H+ [cytosol] + Phosphate [cytosol] + D-Ribose [cytosol]
   Genes: WP_069852101.1 or (WP_069849787.1 and WP_069849789.1 and WP_084643683.1) or (WP_069849008.1 and WP_069852101.1 and WP_069853039.1 and WP_084642364.1) or (WP_069849785.1 and WP_069849787.1 and WP_069849789.1 and WP_084643683.1) or (WP_069849789.1 and WP_069852101.1 and WP_069853039.1 and WP_084642364.1)

84. Salmochelin S4 transport via ABC system periplasm
   ATP [cytosol] + H2O [cytosol] + Salmochelin-S4 [cytosol] -> ADP [cytosol] + H+ [cytosol] + Phosphate [cytosol] + Salmochelin-S4 [periplasm]
   Genes: WP_084643368.1

85. Shikimate transport in via proton symport (periplasm)
   H+ [periplasm] + Shikimate [periplasm] -> H+ [cytosol] + Shikimate [cytosol]
   Genes: WP_084642959.1

86. Sulfoacetate transport via ABC system (periplasm)
   ATP [cytosol] + H2O [cytosol] + Sulfoacetate [periplasm] -> ADP [cytosol] + H+ [cytosol] + Phosphate [cytosol] + Sulfoacetate [cytosol]
   Genes: WP_069849071.1 and WP_069853623.1 and WP_084643648.1

87. Taurine transport via ABC system (periplasm), EC 3.6.3.36
   ATP [cytosol] + H2O [cytosol] + Taurine [periplasm] -> ADP [cytosol] + H+ [cytosol] + Phosphate [cytosol] + Taurine [cytosol]
   Genes: WP_069849071.1 and WP_069853623.1 and WP_084643648.1

88. Uracil transport in via proton symport (periplasm)
   H+ [periplasm] + Uracil [periplasm] -> H+ [cytosol] + Uracil [cytosol]
   Genes: WP_084642787.1

89. L-valine transport via ABC system (periplasm)
   ATP [cytosol] + H2O [cytosol] + L-Valine [periplasm] -> ADP [cytosol] + H+ [cytosol] + Phosphate [cytosol] + L-Valine [cytosol]
   Genes: WP_069849048.1 and WP_069849051.1 and WP_069849052.1 and WP_069853524.1 and WP_084642948.1

90. L-arabinose transport via proton symport (periplasm)
   L-Arabinose [periplasm] + H+ [periplasm] <-> L-Arabinose [cytosol] + H+ [cytosol]
   Genes: WP_069849242.1 or WP_069850122.1 or WP_069853334.1

91. L-arabinose transport via proton antiport (periplasm)
   L-Arabinose [cytosol] + H+ [periplasm] -> H+ [cytosol] + L-Arabinose [periplasm]
   Genes: WP_069847083.1 or WP_069853303.1

92. L-arginine transport via ABC system (periplasm), EC 3.6.3.21
   ATP [cytosol] + H2O [cytosol] + L-Arginine [periplasm] -> ADP [cytosol] + L-Arginine [cytosol] + H+ [cytosol] + Phosphate [cytosol]
   Genes: WP_069854188.1 and WP_069854189.1

93. L-arginine transport out via proton antiport (cytoplasm to periplasm)
   L-Arginine [cytosol] + H+ [periplasm] -> H+ [cytosol] + L-Arginine [periplasm]
   Genes: WP_069850493.1

94. Arsenate reversible transport via symport (periplasm)
   H+ [periplasm] + Arsenate [periplasm] <-> Arsenate [cytosol] + H+ [cytosol]

95. Arsenate transporter via sodium antiport (periplasm)
   Arsenate [cytosol] + Sodium [periplasm] -> Sodium [cytosol] + Arsenate [periplasm]
   Genes: WP_069850385.1

96. D-arabinose transport via proton symport (periplasm)
   H+ [periplasm] + D Arabinose [periplasm] -> H+ [cytosol] + D Arabinose [cytosol]
   Genes: WP_069849242.1 or WP_069850122.1

97. D-arabinose transport via proton antiport (periplasm)
   H+ [periplasm] + D Arabinose [cytosol] -> H+ [cytosol] + D Arabinose [periplasm]
   Genes: WP_069847083.1 or WP_069853046.1 or WP_069853303.1

98. Glutathione export via ABC system (cytoplasm to periplasm)
   ATP [cytosol] + Reduced glutathione [cytosol] + H2O [cytosol] -> ADP [cytosol] + H+ [cytosol] + Phosphate [cytosol] + Reduced glutathione [periplasm]
   Genes: WP_069849438.1

99. Reduced glutathione via ABC system (periplasm)
   ATP [cytosol] + H2O [cytosol] + Reduced glutathione [periplasm] -> ADP [cytosol] + Reduced glutathione [cytosol] + H+ [cytosol] + Phosphate [cytosol]
   Genes: WP_069849100.1 and WP_069850340.1 and WP_069850342.1 and WP_084643163.1

100. L-lysine transport via ABC system (periplasm), EC 3.6.3.21
   ATP [cytosol] + H2O [cytosol] + L-Lysine [periplasm] -> ADP [cytosol] + H+ [cytosol] + L-Lysine [cytosol] + Phosphate [cytosol]
   Genes: WP_069854188.1 and WP_069854189.1

101. L-lysine transport out via proton antiport (cytoplasm to periplasm)
   L-Lysine [cytosol] + H+ [periplasm] -> H+ [cytosol] + L-Lysine [periplasm]
   Genes: WP_069850493.1

102. Melibiose transport in via symport (periplasm)
   H+ [periplasm] + Melibiose [periplasm] -> H+ [cytosol] + Melibiose [cytosol]

103. Melibiose transport in via antiport (periplasm)
   Melibiose [cytosol] + H+ [periplasm] -> H+ [cytosol] + Melibiose [periplasm]
   Genes: WP_069847083.1 or WP_069853303.1

104. L-threonine efflux transport via proton antiport (periplasm)
   L-Threonine [cytosol] + H+ [periplasm] -> H+ [cytosol] + L-Threonine [periplasm]
   Genes: WP_069847511.1

105. L-threonine reversible transport via proton symport (periplasm)
   H+ [periplasm] + L-Threonine [periplasm] <-> H+ [cytosol] + L-Threonine [cytosol]

Genes: WP_069848132.1, WP_069848718.1, WP_084643660.1, WP_084642815.1, WP_069853115.1, WP_069845886.1, WP_069845888.1, WP_069846786.1, WP_069850342.1, WP_069851010.1, WP_069849242.1, WP_069850122.1, WP_069853334.1, WP_069847083.1, WP_069853303.1, WP_069854188.1, WP_069854189.1, WP_069850493.1, WP_069850385.1, WP_084643386.1, WP_069849071.1, WP_069853623.1, WP_084643648.1, WP_069845641.1, WP_069845647.1, WP_084643506.1, WP_069850875.1, WP_069849819.1, WP_069851800.1, WP_069853046.1, WP_069853442.1, WP_069853838.1, WP_069851505.1, WP_084643368.1, WP_084643103.1, WP_084643848.1, WP_069849785.1, WP_069849787.1, WP_069849789.1, WP_084643683.1, WP_069847039.1, WP_069853450.1, WP_069852953.1, WP_069849438.1, WP_069849100.1, WP_069850340.1, WP_084643163.1, WP_069849048.1, WP_069849051.1, WP_069849052.1, WP_069853524.1, WP_084642948.1, WP_069853383.1, WP_069848392.1, WP_069848396.1, WP_069848342.1, WP_069849244.1, WP_084642940.1, WP_069846000.1, WP_069848053.1, WP_069853461.1, WP_084642750.1, WP_084642751.1, WP_069852101.1, WP_069849008.1, WP_069853039.1, WP_084642364.1, WP_084642959.1, WP_069847511.1, WP_084642787.1

Subsystem: Transport, Inner Membrane